Purine nucleoside salvage in Erithacus rubecula

Class: Purine metabolism. Proteins placed by automatic annotation (unreviewed entries).

Member: purine-nucleoside phosphorylase (EC 2.4.2.1). Genes: Pnp (ERIRUB_R09001, A0A7K7G5C9)
  guanosine + phosphate = alpha-D-ribose 1-phosphate + guanine [RHEA:13233]
  inosine + phosphate = alpha-D-ribose 1-phosphate + hypoxanthine [RHEA:27646]
  2'-deoxyguanosine + phosphate = 2-deoxy-alpha-D-ribose 1-phosphate + guanine [RHEA:27738]
  2'-deoxyinosine + phosphate = 2-deoxy-alpha-D-ribose 1-phosphate + hypoxanthine [RHEA:27750]
